Protoporphyrin-IX biosynthesis in Algoriphagus alkaliphilus

Class: Porphyrin-containing compound metabolism. Proteins placed by automatic annotation (unreviewed entries).

Sub-pathway: 5-aminolevulinate from L-glutamyl-tRNA(Glu)
Step 1 of 2: glutamyl-tRNA reductase (EC 1.2.1.70). Genes: hemA (SAMN03080617_01358, A0A1G5WWV8)
  (S)-4-amino-5-oxopentanoate + tRNA(Glu) + NADP(+) = L-glutamyl-tRNA(Glu) + NADPH + H(+) [RHEA:12344]
Step 2 of 2: glutamate-1-semialdehyde 2,1-aminomutase (EC 5.4.3.8). Genes: hemL (SAMN03080617_01382, A0A1G5WZL1)
  (S)-4-amino-5-oxopentanoate = 5-aminolevulinate [RHEA:14265]

Sub-pathway: coproporphyrinogen-III from 5-aminolevulinate
Step 1 of 4: porphobilinogen synthase (EC 4.2.1.24). Genes: SAMN03080617_03729 (A0A1G5ZG42)
  2 5-aminolevulinate = porphobilinogen + 2 H2O + H(+) [RHEA:24064]
Step 4 of 4: uroporphyrinogen decarboxylase (EC 4.1.1.37). Genes: hemE (SAMN03080617_03721, A0A1G5ZFN0)
  uroporphyrinogen III + 4 H(+) = coproporphyrinogen III + 4 CO2 [RHEA:19865]

Sub-pathway: protoporphyrinogen-IX from coproporphyrinogen-III (AdoMet route)
Step 1 of 1: coproporphyrinogen dehydrogenase (EC 1.3.98.3). Genes: SAMN03080617_02595 (A0A1G5YJW5)
  coproporphyrinogen III + 2 S-adenosyl-L-methionine = protoporphyrinogen IX + 2 5'-deoxyadenosine + 2 L-methionine + 2 CO2 [RHEA:15425]

Sub-pathway: protoporphyrin-IX from protoporphyrinogen-IX
Step 1 of 1. Genes: SAMN03080617_03825 (A0A1G5ZH91)
  protoporphyrinogen IX + 3 A = protoporphyrin IX + 3 AH2 [RHEA:62000]
